One subsystem of 293424.4 (emmamglass/bacterialvaginosis_interactions), a genome-scale metabolic model of uncultured Gardnerella sp.: 8 reactions and 8 genes.
The model file names no subsystems; reactions are grouped by the subsystem or pathway that their identifiers have in BiGG, VMH, KEGG or MetaCyc, so a group may be only a fragment of its pathway.
Gene identifiers with a prefix, such as avc:NCTC10951_01946, appear to be sequence matches in KEGG and can belong to other species.

- Bactoprenyl diphosphate + H2O -> Phosphate + 2 H+ + Undecaprenylphosphate in the cytosol. Undecaprenyl-diphosphate phosphohydrolase (EC 3.6.1.27), encoded by avc:NCTC10951_01946 or lol:LACOL_0653 or psed:DM292_00360.
- UDPMurAc(oyl-L-Ala-D-gamma-Glu-L-Lys-D-Ala-D-Ala) + Undecaprenylphosphate <-> MurAc(oyl-L-Ala-D-gamma-Glu-L-Lys-D-Ala-D-Ala)-diphospho- undecaprenol + UMP in the cytosol. Udpmurac(Oyl-L-Ala-D-Gamma-Glu-L-Lys-D-Ala-D-Ala):Undecaprenyl-Phosphate Phospho-N-Acetylmuramoyl-Pentapeptide-Transferase (EC 2.7.8.13), encoded by gva:HMPREF0424_1104.
- UDP-N-acetylmuramoyl-L-alanyl-D-glutamyl-6-carboxy-L-lysyl-D-alanyl- D-alanine + Undecaprenylphosphate <-> UMP + Undecaprenyl-diphospho-N-acetylmuramoyl-L-alanyl-D-glutamyl-meso-2-6-diaminopimeloyl-D-alanyl-D-alanine in the cytosol. Udp-N-Acetylmuramoyl-L-Alanyl-Gamma-D-Glutamyl-Meso-2,6-Diaminopimeloyl-D-Alanyl-D-Alanine:Undecaprenyl-Phosphate Phospho-N-Acetylmuramoyl-Pentapeptide-Transferase (EC 2.7.8.13), encoded by gva:HMPREF0424_1104.
- Undecaprenyl-diphospho-N-acetylmuramoyl-L-alanyl-D-glutamyl-meso-2-6-diaminopimeloyl-D-alanyl-D-alanine + UDP-N-acetylglucosamine <-> Undecaprenyl-diphospho-N-acetylmuramoyl--N-acetylglucosamine-L-ala-D-glu-meso-2-6-diaminopimeloyl-D-ala-D-ala + UDP in the cytosol. Udp-N-Acetyl-D-Glucosamine:Undecaprenyl-Diphospho-N-Acetylmuramoyl-L-Alanyl-Gamma-D-Glutamyl-Meso-2,6-Diaminopimeloyl-D-Alanyl-D-Alanine 4-Beta-N-Acetylglucosaminlytransferase (EC 2.4.1.227), encoded by gva:HMPREF0424_1101 or lxy:O159_16300.
- MurAc(oyl-L-Ala-D-gamma-Glu-L-Lys-D-Ala-D-Ala)-diphospho- undecaprenol + UDP-N-acetylglucosamine <-> Undecaprenyl-diphospho-N-acetylmuramoyl-(N-acetylglucosamine)-L-alanyl-gamma-D-glutamyl-L-lysyl-D-alanyl-D-alanine + UDP in the cytosol. Udp-N-Acetyl-D-Glucosamine:N-Acetyl-Alpha-D-Muramyl(Oyl-L-Ala-Gamma-D-Glu-L-Lys-D-Ala-D-Ala)-Diphosphoundecaprenol 4-Beta-N-Acetylglucosaminlytransferase (EC 2.4.1.227), encoded by gva:HMPREF0424_1101 or lxy:O159_16300.
- UDP-N-acetylmuramoyl-L-alanyl-D-glutamyl-L-lysine + ATP + Ala-Ala <-> UDP-N-acetylmuramoyl-L-alanyl-D-glutamyl-L-lysyl-D-alanyl-D-alanine + ADP + Phosphate + H+ in the cytosol. Udp-N-Acetylmuramoyl-L-Alanyl-D-Glutamyl-L-Lysine:Alanyl-D-Alanine Ligase (Adp-Forming) (EC 6.3.2.10), encoded by gvh:HMPREF9231_1087 or slac:SKTS_14590.
- L-Lysine + ATP + UDP-N-acetylmuramoyl-L-alanyl-D-glutamate -> UDP-N-acetylmuramoyl-L-alanyl-gamma-D-glutamyl-L-lysine + ADP + Phosphate + H+ in the cytosol. UDP-N-acetylmuramoyl-L-alanyl-D-glutamate:L-lysine ligase (EC 6.3.2.7), no gene assigned.
- UDP-N-acetylmuramoyl-L-alanyl-gamma-D-glutamyl-L-lysine + ATP + Ala-Ala -> UDPMurAc(oyl-L-Ala-D-gamma-Glu-L-Lys-D-Ala-D-Ala) + ADP + Phosphate + H+ in the cytosol. UDP-N-acetylmuramoyl-L-alanyl-D-glutamyl-L-lysine:alanyl-D-alanine (EC 6.3.2.10), no gene assigned.

Genes: gva:HMPREF0424_1101, lxy:O159_16300, avc:NCTC10951_01946, lol:LACOL_0653, psed:DM292_00360, gva:HMPREF0424_1104, gvh:HMPREF9231_1087, slac:SKTS_14590

Subsystem: Peptidoglycan biosynthesis